Haecon_GEMv07 (haecon-GEM): Prostaglandin biosynthesis
Organism: Haemonchus contortus
59 reactions and 18 genes.

reaction | equation | compartment | EC | gene rule | PMID
MAR01310 | 6-oxo-prostaglandin F1alpha <=> H2O + prostaglandin I2 | endoplasmic reticulum | - | - | 10534257
(5Z,13E)-(15S)-9alpha,11alpha-Epidioxy-15-hydroxyprosta-5,13-thromboxane-A2-isomerase | prostaglandin H2 => thromboxane A2 | endoplasmic reticulum | - | V3C99_014759 or V3C99_014761 | 7925341, 11465543
MAR01315 | H2O + thromboxane A2 <=> thromboxane B2 | endoplasmic reticulum | - | - | -
NAD Dependent 11-Hydroxythromboxane B2 Dehydrogenase | 11-dehydro-thromboxane B2 + H+ + NADH <=> NAD+ + thromboxane B2 | cytosol | - | - | -
MAR01319 | 6-oxo-prostaglandin E1 + H+ + NADH <=> 6-oxo-prostaglandin F1alpha + NAD+ | cytosol | - | - | -
MAR01318 | 6-oxo-prostaglandin F1alpha <=> H2O + prostaglandin I2 | cytosol | - | - | -
MAR01320 | 6-oxo-prostaglandin F1alpha + 2 H+ + 2 NADH <=> H2O + 2 NAD+ + prostaglandin F1alpha | cytosol | - | - | -
MAR01322 | prostaglandin A2 <=> prostaglandin C2 | cytosol | - | - | 234423
MAR01323 | prostaglandin B2 <=> prostaglandin C2 | cytosol | - | - | 234423
MAR01324 | H2O + prostaglandin B2 <=> prostaglandin E2 | cytosol | - | - | 11447235
MAR01341 | H2O + prostaglandin-PGE2-glyceryl ester <=> glycerol + H+ + prostaglandin E2 | cytosol | - | - | 11447235
MAR01342 | H2O + prostaglandin-PGE2-1-glyceryl ester <=> glycerol + H+ + prostaglandin E2 | cytosol | - | - | 11447235
MAR01343 | H2O + prostaglandin-PGE2-3-glyceryl ester <=> glycerol + H+ + prostaglandin E2 | cytosol | - | - | 11447235
MAR01347 | 2-arachidonoylglycerol + H2O <=> arachidonate + glycerol + H+ | cytosol | - | V3C99_009992 or V3C99_009994 | 12023533, 11585048
fatty acylamide amidohydrolase | arachidonate + ethanolamine => anandamide + H2O | cytosol | - | V3C99_009992 or V3C99_009994 | 11585048, 12023533, 12060782
MAR01355 | arachidonate + O2 => 8-peroxy-(5Z,9E,11Z,14Z)-eicosatetraenoate + H+ | cytosol | - | - | 2123555
MAR01356 | 8-peroxy-(5Z,9E,11Z,14Z)-eicosatetraenoate + ascorbate + O2 => 5,9-cyclo-6,8-cycloperoxy-12-hydroperoxy-(10E,14Z)-eicosadienoate + monodehydroascorbate | cytosol | - | - | 2123555
MAR01357 | 5,9-cyclo-6,8-cycloperoxy-12-hydroperoxy-(10E,14Z)-eicosadienoate + 2 ascorbate => 5,9-cyclo-6,8,12-trihydroxy-(10E,14Z)-eicosadienoic acid + 2 dehydroascorbic acid + H2O | cytosol | - | - | 2123555
MAR01358 | arachidonate + O2- => 9-peroxy-(5Z,7E,11Z,14Z)-eicosatetraenoate + H+ | cytosol | - | - | 2123555
MAR01359 | 9-peroxy-(5Z,7E,11Z,14Z)-eicosatetraenoate + ascorbate + O2 => 9,11-cycloperoxy-5-hydroperoxy-(6E,14Z)-eicosadienoate + monodehydroascorbate | cytosol | - | - | 2123555
MAR01360 | 9,11-cycloperoxy-5-hydroperoxy-(6E,14Z)-eicosadienoate + 2 ascorbate => 5,9,11-trihydroxyprosta-(6E,14Z)-dien-1-oate + 2 dehydroascorbic acid + H2O | cytosol | - | - | 2123555
MAR01361 | arachidonate + O2- => 11-peroxy-(5Z,8Z,12E,14Z)-eicosatetraenoate + H+ | cytosol | - | - | 2123555
MAR01362 | 11-peroxy-(5Z,8Z,12E,14Z)-eicosatetraenoate + ascorbate + O2 => 9,11-cycloperoxy-15-hydroperoxy-(5Z,13E)-eicosadienoate + monodehydroascorbate | cytosol | - | - | 2123555
MAR01363 | 9,11,15-trihydroxyprosta-(5Z,13E)-dien-1-oate + H2O <=> 9,11-cycloperoxy-15-hydroperoxy-(5Z,13E)-eicosadienoate + 4 H+ | cytosol | - | - | 2123555
MAR01364 | arachidonate + O2- => 12-peroxy-(5Z,8Z,10E,14Z)-eicosatetraenoate + H+ | cytosol | - | - | 2123555
MAR01365 | 12-peroxy-(5Z,8Z,10E,14Z)-eicosatetraenoate + ascorbate + O2 => 11,15-cyclo-12,14-cycloperoxy-8-hydroperoxy-(5Z,9E)-eicosadienoate + monodehydroascorbate | cytosol | - | - | 2123555
MAR01366 | 11,15-cyclo-12,14-cycloperoxy-8-hydroperoxy-(5Z,9E)-eicosadienoate + 4 H+ <=> 11,15-cyclo-8,12,14-trihydroxy-(5Z,9E)-eicosadienoic acid + H2O | cytosol | - | - | 2123555
(5Z,13E)-(15S)-9alpha,11alpha,15-Trihydroxyprosta-5,13-dienoate:NAD+ 15-oxidoreductase | 15-keto-prostaglandin F2alpha + H+ + NADH <=> NAD+ + prostaglandin F2alpha | cytosol | - | - | -
MAR01325 | NAD+ + prostaglandin F2alpha => H+ + NADH + prostaglandin H2 | cytosol | - | V3C99_000626 | -
(5Z,13E)-(15S)-9alpha,11alpha-epidioxy-15-hydroxyprosta-5,13- dienoate E-isomerase | prostaglandin H2 => prostaglandin E2 | cytosol | - | V3C99_001974 or V3C99_018914 | 10922363
MAR01339 | 12(S)-HHT + H+ + malonic-dialdehyde <=> prostaglandin H2 | cytosol | - | V3C99_014759 or V3C99_014761 | 6812567, 6440597, 11097184
MAR01326 | NADP+ + prostaglandin F2alpha => H+ + NADPH + prostaglandin H2 | cytosol | - | V3C99_000626 | 12543809, 7948008
(5Z,13E)-(15S)-9alpha,11alpha,15-trihydroxyprosta-5,13-dienoate:NADP+ 9-oxidoreductase | NADP+ + prostaglandin F2alpha => H+ + NADPH + prostaglandin E2 | cytosol | - | V3C99_000626 or V3C99_005646 or V3C99_007878 or V3C99_010623 | -
(5Z,13E)-(15S)-9alpha,11alpha,15-trihydroxyprosta-5,13-dienoate:NADP+ 11-oxidoreductase | H+ + NADPH + prostaglandin D2 <=> NADP+ + prostaglandin F2alpha | cytosol | - | V3C99_000626 | -
MAR01333 | H2O + prostaglandin J2 <=> prostaglandin D2 | endoplasmic reticulum | - | - | 9755286, 10200320, 11786541, 8521498
MAR01335 | delta-12-prostaglandin J2 + H2O <=> prostaglandin D2 | endoplasmic reticulum | - | - | 9755286
MAR01334 | 15-deoxy-PGD2 + H2O <=> prostaglandin D2 | cytosol | - | - | 8521498, 11786541
MAR01332 | H2O + prostaglandin J2 <=> prostaglandin D2 | cytosol | - | - | 9755286, 10200320, 11786541, 8521498
(5Z,13E)-(15S)-9alpha,15-dihydroxy-11-oxoprosta-5,13-dienoate:NADP+ 15-oxidoreductase | 15-dehydro-prostaglandin D2 + H+ + NADPH <=> NADP+ + prostaglandin D2 | cytosol | - | - | -
MAR01338 | 15-deoxy-delta-12,14-PGD2 + H2O <=> prostaglandin D2 | cytosol | - | - | -
MAR01383 | 9-deoxy-delta12-PGD2 + H2O <=> 2 H+ + prostaglandin D2 | cytosol | - | - | 9755286
MAR01337 | 13,14-dihydro-15-keto-PGD2 <=> 15-dehydro-prostaglandin D2 + 2 H+ | cytosol | - | - | -
MAR01345 | H2O + prostaglandin-PGB2-glyceryl ester <=> prostaglandin-PGE2-glyceryl ester | cytosol | - | - | 11447235
MAR01352 | 1-lyso-2-arachidonoyl-phosphatidate + H2O <=> 2-arachidonoylglycerol + Pi | cytosol | - | V3C99_010606 or V3C99_012321 or V3C99_014798 | 11641243
MAR01370 | GSH + prostaglandin A2 <=> S-(PGA2)-glutathione | cytosol | - | V3C99_001285 or V3C99_003174 or V3C99_012335 or V3C99_012336 or V3C99_018865 | 9755286
MAR01374 | 15-deoxy-delta-12,14-PGJ2 + H2O <=> delta-12-prostaglandin J2 | cytosol | - | - | -
MAR01373 | delta-12-prostaglandin J2 <=> prostaglandin J2 | cytosol | - | - | -
MAR01367 | GSH + prostaglandin J2 <=> S-(PGJ2)-glutathione | cytosol | - | V3C99_000626 or V3C99_001285 or V3C99_003174 or V3C99_012335 or V3C99_012336 or V3C99_018865 | 9755286
MAR01375 | 15-deoxy-prostaglandin J2 + H2O <=> prostaglandin J2 | cytosol | - | - | 10200320, 8521498, 11786541
MAR01376 | 15-deoxy-prostaglandin J2 + H2O <=> delta-12-prostaglandin J2 | cytosol | - | - | 11786541, 8521498
MAR01379 | delta-12-prostaglandin J2 + GSH <=> S-(9-deoxy-delta9,12-PGD2)-glutathione | cytosol | - | V3C99_001285 or V3C99_003174 or V3C99_012335 or V3C99_012336 or V3C99_018865 | 9755286
MAR01382 | H+ + NADPH + S-(9-deoxy-delta9,12-PGD2)-glutathione <=> NADP+ + S-(11-OH-9-deoxy-delta9,12-PGD2)-glutathione | cytosol | - | V3C99_000626 | 9755286
MAR01384 | 9-deoxy-delta12-PGD2 + GSH <=> S-(9-deoxy-delta12-PGD2)-glutathione | cytosol | - | V3C99_001285 or V3C99_003174 or V3C99_012335 or V3C99_012336 or V3C99_018865 | 9755286
MAR01387 | H+ + NADPH + S-(9-deoxy-delta12-PGD2)-glutathione <=> NADP+ + S-(11-hydroxy-9-deoxy-delta12-PGD2)-glutathione | cytosol | - | V3C99_000626 | 9755286
MAR01389 | 15(S)-HETrE + H2O <=> 15-HpETrE + 2 H+ | cytosol | - | - | 10617998, 1329675
MAR01394 | prostaglandin E1 <=> prostaglandin H1 | cytosol | - | V3C99_001974 or V3C99_018914 | 9732298, 9115911
MAR01398 | GSH + prostaglandin A1 <=> S-(PGA1)-glutathione | cytosol | - | V3C99_001285 or V3C99_003174 or V3C99_012335 or V3C99_012336 or V3C99_018865 | 9755286
MAR01401 | prostaglandin A1 <=> prostaglandin C1 | cytosol | - | - | 234423
MAR01402 | prostaglandin B1 <=> prostaglandin C1 | cytosol | - | - | 234423

Genes: V3C99_001974, V3C99_018914, V3C99_014759, V3C99_014761, V3C99_000626, V3C99_005646, V3C99_007878, V3C99_010623, V3C99_009992, V3C99_009994, V3C99_010606, V3C99_012321, V3C99_014798, V3C99_001285, V3C99_003174, V3C99_012335, V3C99_012336, V3C99_018865